RANBP3: predicted functional interactions
Reactome functional interaction network. Organism: Homo sapiens.

- RANBP3 has a predicted functional interaction (classifier score) with IPO8 (0.92), KPNB1 (0.93), NUTF2 (0.92), NXF1 (0.89), PPM1A (0.91), RAN (0.94), RANBP3L (0.90), RANGRF (0.89), RGPD1 (0.95), RGPD5 (0.88), TNPO2 (0.94), XPO1 (0.92), XPO7 (0.94).